Photosynthesis > photophosphorylation > photosystem I > assembly and maintenance > assembly factor (Y3IP1)
Calamus simplicifolius, MapMan bin assignment (PLAZA 5.0)

Identifier: 1.1.4.3.6
Parent bin: Photosynthesis > photophosphorylation > photosystem I > assembly and maintenance

Genes assigned to this bin (1):
- CALSI_Maker00041841
